One subsystem of EMBL GEMs Streptomyces puniciscabiei TW1S1, a genome-scale metabolic model of Streptomyces puniciscabiei TW1S1: 135 reactions and 82 genes.
The model file names no subsystems; reactions are grouped by the subsystem or pathway that their identifiers have in BiGG, VMH, KEGG or MetaCyc, so a group may be only a fragment of its pathway.

reaction | equation | compartment | EC | gene rule | PMID
1,2 diacylglycerol transport via flipping (periplasm to cytoplasm, n-C12:0) | 1,2-Diacyl-sn-glycerol (didodecanoyl, n-C12:0) [periplasm] → 1,2-Diacyl-sn-glycerol (didodecanoyl, n-C12:0) [cytosol] | several | - | - | -
1,2 diacylglycerol transport via flipping (periplasm to cytoplasm, n-C14:0) | 1,2-Diacyl-sn-glycerol (ditetradecanoyl, n-C14:0) [periplasm] → 1,2-Diacyl-sn-glycerol (ditetradecanoyl, n-C14:0) [cytosol] | several | - | - | -
1,2 diacylglycerol transport via flipping (periplasm to cytoplasm, n-C14:1) | 1,2-Diacyl-sn-glycerol (ditetradec-7-enoyl, n-C14:1) [periplasm] → 1,2-Diacyl-sn-glycerol (ditetradec-7-enoyl, n-C14:1) [cytosol] | several | - | - | -
1,2 diacylglycerol transport via flipping (periplasm to cytoplasm, n-C18:0) | 1,2-Diacyl-sn-glycerol (dioctadecanoyl, n-C18:0) [periplasm] → 1,2-Diacyl-sn-glycerol (dioctadecanoyl, n-C18:0) [cytosol] | several | - | - | -
2-Acyl-sn-glycero-3-phosphoethanolamine (n-C12:0) transporter via facilitated diffusion (periplasm) | 2-Acyl-sn-glycero-3-phosphoethanolamine (n-C12:0) [periplasm] → 2-Acyl-sn-glycero-3-phosphoethanolamine (n-C12:0) [cytosol] | several | - | - | -
2-Acyl-sn-glycero-3-phosphoethanolamine (n-C14:0) transporter via facilitated diffusion (periplasm) | 2-Acyl-sn-glycero-3-phosphoethanolamine (n-C14:0) [periplasm] → 2-Acyl-sn-glycero-3-phosphoethanolamine (n-C14:0) [cytosol] | several | - | - | -
2-Acyl-sn-glycero-3-phosphoethanolamine (n-C14:1) transporter via facilitated diffusion (periplasm) | 2-Acyl-sn-glycero-3-phosphoethanolamine (n-C14:1) [periplasm] → 2-Acyl-sn-glycero-3-phosphoethanolamine (n-C14:1) [cytosol] | several | - | - | -
2-Acyl-sn-glycero-3-phosphoethanolamine (n-C16:0) transporter via facilitated diffusion (periplasm) | 2-Acyl-sn-glycero-3-phosphoethanolamine (n-C16:0) [periplasm] → 2-Acyl-sn-glycero-3-phosphoethanolamine (n-C16:0) [cytosol] | several | - | - | -
2-Acyl-sn-glycero-3-phosphoethanolamine (n-C16:1) transporter via facilitated diffusion (periplasm) | 2-Acyl-sn-glycero-3-phosphoethanolamine (n-C16:1) [periplasm] → 2-Acyl-sn-glycero-3-phosphoethanolamine (n-C16:1) [cytosol] | several | - | - | -
2-Acyl-sn-glycero-3-phosphoethanolamine (n-C18:0) transporter via facilitated diffusion (periplasm) | 2-Acyl-sn-glycero-3-phosphoethanolamine (n-C18:0) [periplasm] → 2-Acyl-sn-glycero-3-phosphoethanolamine (n-C18:0) [cytosol] | several | - | - | -
2-Acyl-sn-glycero-3-phosphoethanolamine (n-C18:1) transporter via facilitated diffusion (periplasm) | 2-Acyl-sn-glycero-3-phosphoethanolamine (n-C18:1) [periplasm] → 2-Acyl-sn-glycero-3-phosphoethanolamine (n-C18:1) [cytosol] | several | - | - | -
2-Acyl-sn-glycero-3-phosphoglycerol (n-C12:0) transporter via facilitated diffusion (periplasm) | 2-Acyl-sn-glycero-3-phosphoglycerol (n-C12:0) [periplasm] → 2-Acyl-sn-glycero-3-phosphoglycerol (n-C12:0) [cytosol] | several | - | - | -
2-Acyl-sn-glycero-3-phosphoglycerol (n-C14:0) transporter via facilitated diffusion (periplasm) | 2-Acyl-sn-glycero-3-phosphoglycerol (n-C14:0) [periplasm] → 2-Acyl-sn-glycero-3-phosphoglycerol (n-C14:0) [cytosol] | several | - | - | -
2-Acyl-sn-glycero-3-phosphoglycerol (n-C14:1) transporter via facilitated diffusion (periplasm) | 2-Acyl-sn-glycero-3-phosphoglycerol (n-C14:1) [periplasm] → 2-Acyl-sn-glycero-3-phosphoglycerol (n-C14:1) [cytosol] | several | - | - | -
2-Acyl-sn-glycero-3-phosphoglycerol (n-C16:0) transporter via facilitated diffusion (periplasm) | 2-Acyl-sn-glycero-3-phosphoglycerol (n-C16:0) [periplasm] → 2-Acyl-sn-glycero-3-phosphoglycerol (n-C16:0) [cytosol] | several | - | - | -
2-Acyl-sn-glycero-3-phosphoglycerol (n-C16:1) transporter via facilitated diffusion (periplasm) | 2-Acyl-sn-glycero-3-phosphoglycerol (n-C16:1) [periplasm] → 2-Acyl-sn-glycero-3-phosphoglycerol (n-C16:1) [cytosol] | several | - | - | -
2-Acyl-sn-glycero-3-phosphoglycerol (n-C18:0) transporter via facilitated diffusion (periplasm) | 2-Acyl-sn-glycero-3-phosphoglycerol (n-C18:0) [periplasm] → 2-Acyl-sn-glycero-3-phosphoglycerol (n-C18:0) [cytosol] | several | - | - | -
2-Acyl-sn-glycero-3-phosphoglycerol (n-C18:1) transporter via facilitated diffusion (periplasm) | 2-Acyl-sn-glycero-3-phosphoglycerol (n-C18:1) [periplasm] → 2-Acyl-sn-glycero-3-phosphoglycerol (n-C18:1) [cytosol] | several | - | - | -
2DHGLCNkt tpp | H+ [periplasm] + 2-Dehydro-D-gluconate [periplasm] → H+ [cytosol] + 2-Dehydro-D-gluconate [cytosol] | several | - | - | -
4-hydroxybenzoaldehyde transport in via proton symport  (periplasm) | H+ [periplasm] + 4-Hydroxybenzaldehyde [periplasm] → H+ [cytosol] + 4-Hydroxybenzaldehyde [cytosol] | several | - | - | -
4 hydroxyphenylacetate transport in via proton symport periplasm | H+ [periplasm] + 4-Hydroxyphenylacetate [periplasm] → H+ [cytosol] + 4-Hydroxyphenylacetate [cytosol] | several | - | WP_069777320.1 or WP_069781074.1 | -
4-hydroxy-L-threonine transport | H+ [periplasm] + 4-Hydroxy-L-threonine [periplasm] ⇌ 4-Hydroxy-L-threonine [cytosol] + H+ [cytosol] | several | - | - | -
Adenine transport via proton symport (reversible) (periplasm) | Adenine [periplasm] + H+ [periplasm] ⇌ Adenine [cytosol] + H+ [cytosol] | several | - | WP_069778018.1 or WP_069780219.1 | -
Adenosine transport in via proton symport (periplasm) | Adenosine [periplasm] + H+ [periplasm] ⇌ Adenosine [cytosol] + H+ [cytosol] | several | - | - | -
2-oxoglutarate reversible transport via symport (periplasm) | 2-Oxoglutarate [periplasm] + H+ [periplasm] ⇌ 2-Oxoglutarate [cytosol] + H+ [cytosol] | several | - | WP_069783550.1 | -
D-alanyl-D-alanine (DalaDala) transport via ABC system (periplasm) | ATP [cytosol] + H2O [cytosol] + D-Alanyl-D-alanine [periplasm] → ADP [cytosol] + D-Alanyl-D-alanine [cytosol] + H+ [cytosol] + Phosphate [cytosol] | several | - | (WP_069777238.1 and WP_069778595.1 and WP_069778882.1 and WP_069778883.1 and WP_069783867.1) or (WP_069777238.1 and WP_069778595.1 and WP_069778882.1 and WP_069780999.1 and WP_069783867.1) or (WP_069777238.1 and WP_069778595.1 and WP_069778883.1 and WP_069778891.1 and WP_069783867.1) | -
L-arabinose transport via proton antiport (periplasm) | L-Arabinose [cytosol] + H+ [periplasm] → H+ [cytosol] + L-Arabinose [periplasm] | several | - | WP_069779860.1 | -
L-asparagine reversible transport via proton symport (periplasm) | L-Asparagine [periplasm] + H+ [periplasm] ⇌ L-Asparagine [cytosol] + H+ [cytosol] | several | - | WP_069782648.1 | -
Arsenite efflux via ATP hydrolysis (periplasm) | Arsenite [cytosol] + ATP [cytosol] + H2O [cytosol] → ADP [cytosol] + H+ [cytosol] + Phosphate [cytosol] + Arsenite [periplasm] | several | 3.6.3.16 | WP_069778453.1 | -
Arsenate reversible transport via symport (periplasm) | H+ [periplasm] + Arsenate [periplasm] ⇌ Arsenate [cytosol] + H+ [cytosol] | several | - | WP_069780065.1 | -
Butyrate transport via proton symport, reversible (periplasm) | Butyrate (n-C4:0) [periplasm] + H+ [periplasm] ⇌ Butyrate (n-C4:0) [cytosol] + H+ [cytosol] | several | - | - | -
Benzoate transport in via proton symport (periplasm) | H+ [periplasm] + Benzoate [periplasm] → H+ [cytosol] + Benzoate [cytosol] | several | - | WP_079161873.1 | -
Calcium transport via ABC system (periplasm) | ATP [cytosol] + H2O [cytosol] + Calcium [periplasm] → ADP [cytosol] + Calcium [cytosol] + H+ [cytosol] + Phosphate [cytosol] | several | 3.6.3.8 | WP_069780218.1 | -
Cellobiose transport via PEPPyr PTS | Phosphoenolpyruvate [cytosol] + Cellobiose [extracellular space] → Pyruvate [cytosol] + 6pgg c [cytosol] | several | - | - | -
L-Cysteinylglycine (Cys-Gly) transport via ABC system (periplasm) | ATP [cytosol] + H2O [cytosol] + Cys-Gly [periplasm] → ADP [cytosol] + Cys-Gly [cytosol] + H+ [cytosol] + Phosphate [cytosol] | several | - | (WP_069777238.1 and WP_069778595.1 and WP_069778882.1 and WP_069778883.1 and WP_069783867.1) or (WP_069777238.1 and WP_069778595.1 and WP_069778882.1 and WP_069780999.1 and WP_069783867.1) or (WP_069777238.1 and WP_069778595.1 and WP_069778883.1 and WP_069778891.1 and WP_069783867.1) | -
Choline transport via ABC system (periplasm) | ATP [cytosol] + H2O [cytosol] + Choline [periplasm] → ADP [cytosol] + Choline [cytosol] + H+ [cytosol] + Phosphate [cytosol] | several | - | WP_069777014.1 and WP_069780572.1 and WP_069780574.1 | -
CO2 transporter via diffusion (periplasm) | CO2 [periplasm] ⇌ CO2 [cytosol] | several | - | none (spontaneous) | -
L-carnitine transport via ABC system (periplasm) | ATP [cytosol] + H2O [cytosol] + L-Carnitine [periplasm] → ADP [cytosol] + L-Carnitine [cytosol] + H+ [cytosol] + Phosphate [cytosol] | several | - | WP_069777014.1 and WP_069780572.1 and WP_069780574.1 | -
L-carnitine outward transport (H+ antiport) | L-Carnitine [periplasm] + H+ [periplasm] ⇌ L-Carnitine [cytosol] + H+ [cytosol] | several | - | WP_069781154.1 | -
D-carnitine outward transport (H+ antiport) | D-Carnitine [periplasm] + H+ [periplasm] ⇌ D-Carnitine [cytosol] + H+ [cytosol] | several | - | WP_069781154.1 | -
Crotonobetaine transport via ABC system (periplasm) | ATP [cytosol] + H2O [cytosol] + Crotonobetaine [periplasm] → ADP [cytosol] + Crotonobetaine [cytosol] + H+ [cytosol] + Phosphate [cytosol] | several | - | - | -
Cronobetaine outward transport (H+ antiport) | Crotonobetaine [periplasm] + H+ [periplasm] ⇌ Crotonobetaine [cytosol] + H+ [cytosol] | several | - | WP_069781154.1 | -
Cytidine transport in via proton symport (periplasm) | Cytidine [periplasm] + H+ [periplasm] ⇌ Cytidine [cytosol] + H+ [cytosol] | several | - | - | -
D-alanine transport in via proton symport (periplasm) | D-Alanine [periplasm] + H+ [periplasm] → D-Alanine [cytosol] + H+ [cytosol] | several | - | - | -
D-arabinose transport via proton antiport (periplasm) | H+ [periplasm] + D Arabinose [cytosol] → H+ [cytosol] + D Arabinose [periplasm] | several | - | WP_069779860.1 or WP_069781513.1 | -
Deoxy D ribose transport via proton symport periplasm | H+ [periplasm] + Deoxyribose [periplasm] ⇌ H+ [cytosol] + Deoxyribose [cytosol] | several | - | - | -
1-deoxy-d-xyluose transport | H+ [periplasm] + 1-deoxy-D-xylulose [periplasm] → 1-deoxy-D-xylulose [cytosol] + H+ [cytosol] | several | - | - | -
Ethanol reversible transport via diffusion (periplasm) | Ethanol [periplasm] ⇌ Ethanol [cytosol] | several | - | none (spontaneous) | -
Iron (II) transport via ABC system (GTP) (periplasm) | GTP [cytosol] + H2O [cytosol] + Fe2+ [periplasm] → Fe2+ [cytosol] + GDP [cytosol] + H+ [cytosol] + Phosphate [cytosol] | several | - | WP_069780938.1 | -
Iron (III) transport via ABC system (GTP) (periplasm) | GTP [cytosol] + H2O [cytosol] + Fe3+ [periplasm] → Fe3+ [cytosol] + GDP [cytosol] + H+ [cytosol] + Phosphate [cytosol] | several | - | WP_069780938.1 | -
Enterochelin transport2 via ABC system periplasm | ATP [cytosol] + Enterochelin [cytosol] + H2O [cytosol] → ADP [cytosol] + H+ [cytosol] + Phosphate [cytosol] + Enterochelin [periplasm] | several | - | WP_069780717.1 | -
Enterochelin transport (secretion) | Enterochelin [cytosol] + H+ [periplasm] → H+ [cytosol] + Enterochelin [periplasm] | several | - | WP_069781242.1 | -
Formamide transport | Formamide [cytosol] ⇌ Formamide [periplasm] | several | - | - | -
Sn-glycerol-3-phosphoethanolamine transport via ABC system (periplasm) | ATP [cytosol] + H2O [cytosol] + Sn-Glycero-3-phosphoethanolamine [periplasm] → ADP [cytosol] + Sn-Glycero-3-phosphoethanolamine [cytosol] + H+ [cytosol] + Phosphate [cytosol] | several | - | WP_069777449.1 and WP_069777500.1 and WP_069780638.1 and WP_069781034.1 | -
Sn-glycerol-3-phosphoglycerol transport via ABC system (periplasm) | ATP [cytosol] + H2O [cytosol] + Glycerophosphoglycerol [periplasm] → ADP [cytosol] + Glycerophosphoglycerol [cytosol] + H+ [cytosol] + Phosphate [cytosol] | several | - | WP_069777449.1 and WP_069777500.1 and WP_069780638.1 and WP_069781034.1 | -
L-galactonate transport via proton symport (periplasm) | L-Galactonate [periplasm] + H+ [periplasm] → L-Galactonate [cytosol] + H+ [cytosol] | several | - | WP_069781074.1 | -
D-galactose transport in via proton symport (periplasm) | D-Galactose [periplasm] + H+ [periplasm] → D-Galactose [cytosol] + H+ [cytosol] | several | - | WP_069778558.1 | -
D-gluconate transport via proton symport, reversible (periplasm) | D-Gluconate [periplasm] + H+ [periplasm] ⇌ D-Gluconate [cytosol] + H+ [cytosol] | several | - | WP_069778999.1 or WP_069781800.1 | -
D-glucose transport in via proton symport (periplasm) | D-Glucose [periplasm] + H+ [periplasm] → D-Glucose [cytosol] + H+ [cytosol] | several | - | WP_069778501.1 or WP_069778558.1 | -
Glycine betaine transport via ABC system (periplasm) | ATP [cytosol] + H2O [cytosol] + Glycine betaine [periplasm] → ADP [cytosol] + Glycine betaine [cytosol] + H+ [cytosol] + Phosphate [cytosol] | several | - | WP_069777014.1 and WP_069780572.1 and WP_069780574.1 | -
Glycine betaine transport via proton symport (periplasm) | Glycine betaine [periplasm] + H+ [periplasm] → Glycine betaine [cytosol] + H+ [cytosol] | several | - | WP_069781154.1 | -
Sn-Glycerol 3-phosphate transport via ABC system (periplasm) | ATP [cytosol] + H2O [cytosol] + Glycerol 3-phosphate [periplasm] → ADP [cytosol] + Glycerol 3-phosphate [cytosol] + H+ [cytosol] + Phosphate [cytosol] | several | 3.6.3.20 | WP_069777449.1 and WP_069777500.1 and WP_069780638.1 and WP_069781034.1 | -
Glycerol transport via channel (periplasm) | Glycerol [cytosol] ⇌ Glycerol [periplasm] | several | - | WP_069779737.1 (can also be spontaneous) | -
Guanosine transport in via proton symport (periplasm) | Guanosine [periplasm] + H+ [periplasm] → Guanosine [cytosol] + H+ [cytosol] | several | - | - | -
Guanine transport in via proton symport (periplasm) | Guanine [periplasm] + H+ [periplasm] → Guanine [cytosol] + H+ [cytosol] | several | - | WP_069780219.1 | -
H2O transport via diffusion (periplasm) | H2O [periplasm] ⇌ H2O [cytosol] | several | - | none (spontaneous) | -
H2s transport (periplasm) | Hydrogen sulfide [cytosol] → Hydrogen sulfide [periplasm] | several | - | none (spontaneous) | -
Hydrogen transport diffusion (periplasm) | H2 [periplasm] ⇌ H2 [cytosol] | several | - | none (spontaneous) | -
Hexanoate transport via proton symport, reversible (periplasm) | H+ [periplasm] + Hexanoate (n-C6:0) [periplasm] ⇌ H+ [cytosol] + Hexanoate (n-C6:0) [cytosol] | several | - | - | -
L-histidine transport via ABC system (periplasm) | ATP [cytosol] + H2O [cytosol] + L-Histidine [periplasm] → ADP [cytosol] + H+ [cytosol] + L-Histidine [cytosol] + Phosphate [cytosol] | several | 3.6.3.21 | WP_069781507.1 and WP_069781605.1 | -
L-histidine reversible transport via proton symport (periplasm) | H+ [periplasm] + L-Histidine [periplasm] ⇌ H+ [cytosol] + L-Histidine [cytosol] | several | - | WP_079161091.1 | -
Hypoxanthine transport in via proton symport (periplasm) | H+ [periplasm] + Hypoxanthine [periplasm] → H+ [cytosol] + Hypoxanthine [cytosol] | several | - | WP_069780219.1 | -
Na+/myo-inositol symporter (periplasm) | Myo-Inositol [periplasm] + Sodium [periplasm] → Myo-Inositol [cytosol] + Sodium [cytosol] | several | - | WP_069780381.1 | -
Lactose transport via proton aniport (periplasm) | Lactose [cytosol] + H+ [periplasm] → H+ [cytosol] + Lactose [periplasm] | several | - | WP_069779860.1 | -
L-cysteate transport via ABC system (periplasm) | ATP [cytosol] + H2O [cytosol] + L-Cysteate [periplasm] → ADP [cytosol] + H+ [cytosol] + Phosphate [cytosol] + L-Cysteate [cytosol] | several | - | WP_069778065.1 and WP_069778066.1 and WP_069778067.1 | -
Methanol reversible transport via diffusion (periplasm) | Methanol [periplasm] ⇌ Methanol [cytosol] | several | - | none (spontaneous) | -
Methanesulfonate transport via ABC system (periplasm) | ATP [cytosol] + H2O [cytosol] + Methanesulfonate [periplasm] → ADP [cytosol] + H+ [cytosol] + Methanesulfonate [cytosol] + Phosphate [cytosol] | several | - | (WP_069778065.1 and WP_069778066.1 and WP_069778067.1) or (WP_069779289.1 and WP_069780888.1 and WP_069782370.1) or (WP_069780888.1 and WP_069780890.1 and WP_069782370.1) | -
Oxaloacetate transport via proton symport 2 H  periplasm | 2 H+ [periplasm] + Oxaloacetate [periplasm] → 2 H+ [cytosol] + Oxaloacetate [cytosol] | several | - | WP_069783760.1 | -
Oxalate:Formate antiporter (periplasm) | Formate [cytosol] + Oxalate [periplasm] ⇌ Oxalate [cytosol] + Formate [periplasm] | several | - | - | -
Phosphatidate transport via ABC system (n-C12:0, periplasm) | ATP [cytosol] + H2O [cytosol] + 1,2-didodecanoyl-sn-glycerol 3-phosphate [cytosol] → ADP [cytosol] + H+ [cytosol] + Phosphate [cytosol] + 1,2-didodecanoyl-sn-glycerol 3-phosphate [periplasm] | several | - | WP_069781052.1 | -
Phosphatidate transport via ABC system (n-C14:0, periplasm) | ATP [cytosol] + H2O [cytosol] + 1,2-ditetradecanoyl-sn-glycerol 3-phosphate [cytosol] → ADP [cytosol] + H+ [cytosol] + Phosphate [cytosol] + 1,2-ditetradecanoyl-sn-glycerol 3-phosphate [periplasm] | several | - | WP_069781052.1 | -
Phosphatidate transport via ABC system (n-C14:1, periplasm) | ATP [cytosol] + H2O [cytosol] + 1,2-ditetradec-7-enoyl-sn-glycerol 3-phosphate [cytosol] → ADP [cytosol] + H+ [cytosol] + Phosphate [cytosol] + 1,2-ditetradec-7-enoyl-sn-glycerol 3-phosphate [periplasm] | several | - | WP_069781052.1 | -
Phosphatidate transport via ABC system (n-C16:0, periplasm) | ATP [cytosol] + H2O [cytosol] + 1,2-dihexadecanoyl-sn-glycerol 3-phosphate [cytosol] → ADP [cytosol] + H+ [cytosol] + Phosphate [cytosol] + 1,2-dihexadecanoyl-sn-glycerol 3-phosphate [periplasm] | several | - | WP_069781052.1 | -
Phosphatidate transport via ABC system (n-C18:0, periplasm) | ATP [cytosol] + H2O [cytosol] + 1,2-dioctadecanoyl-sn-glycerol 3-phosphate [cytosol] → ADP [cytosol] + H+ [cytosol] + Phosphate [cytosol] + 1,2-dioctadecanoyl-sn-glycerol 3-phosphate [periplasm] | several | - | WP_069781052.1 | -
Phenylacetic acid transport via sodium symport MSF | Sodium [periplasm] + Phenylacetic acid [periplasm] ⇌ Sodium [cytosol] + Phenylacetic acid [cytosol] | several | - | - | -
Phosphatidylethanolamine transport via ABC system (n-C12:0, periplasm) | ATP [cytosol] + H2O [cytosol] + Phosphatidylethanolamine (didodecanoyl, n-C12:0) [cytosol] → ADP [cytosol] + H+ [cytosol] + Phosphate [cytosol] + Phosphatidylethanolamine (didodecanoyl, n-C12:0) [periplasm] | several | - | WP_069778620.1 or WP_069781052.1 | -
Phosphatidylethanolamine transport via ABC system (n-C14:0, periplasm) | ATP [cytosol] + H2O [cytosol] + Phosphatidylethanolamine (ditetradecanoyl, n-C14:0) [cytosol] → ADP [cytosol] + H+ [cytosol] + Phosphate [cytosol] + Phosphatidylethanolamine (ditetradecanoyl, n-C14:0) [periplasm] | several | - | WP_069781052.1 | -
Phosphatidylethanolamine transport via ABC system (n-C14:1, periplasm) | ATP [cytosol] + H2O [cytosol] + Phosphatidylethanolamine (ditetradec-7-enoyl, n-C14:1) [cytosol] → ADP [cytosol] + H+ [cytosol] + Phosphate [cytosol] + Phosphatidylethanolamine (ditetradec-7-enoyl, n-C14:1) [periplasm] | several | - | WP_069781052.1 | -
Phosphatidylethanolamine transport via ABC system (n-C16:0, periplasm) | ATP [cytosol] + H2O [cytosol] + Phosphatidylethanolamine (dihexadecanoyl, n-C16:0) [cytosol] → ADP [cytosol] + H+ [cytosol] + Phosphate [cytosol] + Phosphatidylethanolamine (dihexadecanoyl, n-C16:0) [periplasm] | several | - | WP_069778620.1 or WP_069781052.1 | -
Phosphatidylethanolamine transport via ABC system (n-C16:1, periplasm) | ATP [cytosol] + H2O [cytosol] + Phosphatidylethanolamine (dihexadec-9enoyl, n-C16:1) [cytosol] → ADP [cytosol] + H+ [cytosol] + Phosphate [cytosol] + Phosphatidylethanolamine (dihexadec-9enoyl, n-C16:1) [periplasm] | several | - | WP_069778620.1 or WP_069781052.1 | -
Phosphatidylethanolamine transport via ABC system (n-C18:0, periplasm) | ATP [cytosol] + H2O [cytosol] + Phosphatidylethanolamine (dioctadecanoyl, n-C18:0) [cytosol] → ADP [cytosol] + H+ [cytosol] + Phosphate [cytosol] + Phosphatidylethanolamine (dioctadecanoyl, n-C18:0) [periplasm] | several | - | WP_069778620.1 or WP_069781052.1 | -
Phosphatidylethanolamine transport via ABC system (n-C18:1, periplasm) | ATP [cytosol] + H2O [cytosol] + Phosphatidylethanolamine (dioctadec-11-enoyl, n-C18:1) [cytosol] → ADP [cytosol] + H+ [cytosol] + Phosphate [cytosol] + Phosphatidylethanolamine (dioctadec-11-enoyl, n-C18:1) [periplasm] | several | - | WP_069778620.1 or WP_069781052.1 | -
Phosphatidylglycerol transport via ABC system (n-C12:0, periplasm) | ATP [cytosol] + H2O [cytosol] + Phosphatidylglycerol (didodecanoyl, n-C12:0) [cytosol] → ADP [cytosol] + H+ [cytosol] + Phosphate [cytosol] + Phosphatidylglycerol (didodecanoyl, n-C12:0) [periplasm] | several | - | WP_069781052.1 | -
Phosphatidylglycerol transport via ABC system (n-C14:0, periplasm) | ATP [cytosol] + H2O [cytosol] + Phosphatidylglycerol (ditetradecanoyl, n-C14:0) [cytosol] → ADP [cytosol] + H+ [cytosol] + Phosphate [cytosol] + Phosphatidylglycerol (ditetradecanoyl, n-C14:0) [periplasm] | several | - | WP_069781052.1 | -
Phosphatidylglycerol transport via ABC system (n-C14:1, periplasm) | ATP [cytosol] + H2O [cytosol] + Phosphatidylglycerol (ditetradec-7-enoyl, n-C14:1) [cytosol] → ADP [cytosol] + H+ [cytosol] + Phosphate [cytosol] + Phosphatidylglycerol (ditetradec-7-enoyl, n-C14:1) [periplasm] | several | - | WP_069781052.1 | -
Phosphatidylglycerol transport via ABC system (n-C16:0, periplasm) | ATP [cytosol] + H2O [cytosol] + Phosphatidylglycerol (dihexadecanoyl, n-C16:0) [cytosol] → ADP [cytosol] + H+ [cytosol] + Phosphate [cytosol] + Phosphatidylglycerol (dihexadecanoyl, n-C16:0) [periplasm] | several | - | WP_069781052.1 | -
Phosphatidylglycerol transport via ABC system (n-C16:1, periplasm) | ATP [cytosol] + H2O [cytosol] + Phosphatidylglycerol (dihexadec-9-enoyl, n-C16:1) [cytosol] → ADP [cytosol] + H+ [cytosol] + Phosphate [cytosol] + Phosphatidylglycerol (dihexadec-9-enoyl, n-C16:1) [periplasm] | several | - | WP_069781052.1 | -
Phosphatidylglycerol transport via ABC system (n-C18:0, periplasm) | ATP [cytosol] + H2O [cytosol] + Phosphatidylglycerol (dioctadecanoyl, n-C18:0) [cytosol] → ADP [cytosol] + H+ [cytosol] + Phosphate [cytosol] + Phosphatidylglycerol (dioctadecanoyl, n-C18:0) [periplasm] | several | - | WP_069781052.1 | -
Phosphatidylglycerol transport via ABC system (n-C18:1, periplasm) | ATP [cytosol] + H2O [cytosol] + Phosphatidylglycerol (dioctadec-11-enoyl, n-C18:1) [cytosol] → ADP [cytosol] + H+ [cytosol] + Phosphate [cytosol] + Phosphatidylglycerol (dioctadec-11-enoyl, n-C18:1) [periplasm] | several | - | WP_069781052.1 | -
Phosphatidylglycerophosphate transport via ABC system (n-C16:0, periplasm) | ATP [cytosol] + H2O [cytosol] + Phosphatidylglycerophosphate (dihexadecanoyl, n-C16:0) [cytosol] → ADP [cytosol] + H+ [cytosol] + Phosphate [cytosol] + Phosphatidylglycerophosphate (dihexadecanoyl, n-C16:0) [periplasm] | several | - | WP_069778620.1 or WP_069781052.1 | -
Protoheme transport via ABC system (periplasm) | ATP [cytosol] + H2O [cytosol] + Protoheme [cytosol] → ADP [cytosol] + H+ [cytosol] + Phosphate [cytosol] + Protoheme [periplasm] | several | 3.6.3.41 | - | -
Inorganic diphosphatase (one proton translocation) (periplasm) | H2O [cytosol] + Diphosphate [cytosol] → 2 Phosphate [cytosol] + H+ [periplasm] | several | 3.6.1.1 | WP_069779534.1 | -
Na+/Propionate symporter (periplasm) | Sodium [periplasm] + Propionate (n-C3:0) [periplasm] → Sodium [cytosol] + Propionate (n-C3:0) [cytosol] | several | - | WP_069777213.1 | -
L-proline transport via ABC system (periplasm) | ATP [cytosol] + H2O [cytosol] + L-Proline [periplasm] → ADP [cytosol] + H+ [cytosol] + Phosphate [cytosol] + L-Proline [cytosol] | several | - | WP_069777014.1 and WP_069780572.1 and WP_069780574.1 | -
L-proline reversible transport via proton symport (periplasm) | H+ [periplasm] + L-Proline [periplasm] ⇌ H+ [cytosol] + L-Proline [cytosol] | several | - | WP_069776797.1 or WP_069781154.1 | -
L-Prolinylglycine (Pro-Gly) transport via ABC system (periplasm) | ATP [cytosol] + H2O [cytosol] + L-Prolinylglycine [periplasm] → ADP [cytosol] + H+ [cytosol] + Phosphate [cytosol] + L-Prolinylglycine [cytosol] | several | - | (WP_069777238.1 and WP_069778595.1 and WP_069778882.1 and WP_069778883.1 and WP_069783867.1) or (WP_069777238.1 and WP_069778595.1 and WP_069778882.1 and WP_069780999.1 and WP_069783867.1) or (WP_069777238.1 and WP_069778595.1 and WP_069778883.1 and WP_069778891.1 and WP_069783867.1) | -
Na+/Proline-L symporter (periplasm) | Sodium [periplasm] + L-Proline [periplasm] → Sodium [cytosol] + L-Proline [cytosol] | several | - | WP_069777213.1 | -
Putrescine transport via ABC system (periplasm) | ATP [cytosol] + H2O [cytosol] + Putrescine [periplasm] → ADP [cytosol] + H+ [cytosol] + Phosphate [cytosol] + Putrescine [cytosol] | several | 3.6.3.31 | WP_069780638.1 or (WP_069776782.1 and WP_069776783.1 and WP_069776784.1 and WP_069783331.1) or (WP_069778443.1 and WP_069783076.1 and WP_069783077.1 and WP_069783078.1) or (WP_069778444.1 and WP_069778459.1 and WP_069783076.1 and WP_079161485.1) or (WP_069778444.1 and WP_069783076.1 and WP_079161289.1 and WP_079161485.1) or (WP_069778446.1 and WP_069783076.1 and WP_069783077.1 and WP_079161686.1) | -
Putrescine transport in via proton symport | H+ [periplasm] + Putrescine [periplasm] → H+ [cytosol] + Putrescine [cytosol] | several | - | WP_069776978.1 | -
D-ribose transport via ABC system (periplasm) | ATP [cytosol] + H2O [cytosol] + D-Ribose [periplasm] → ADP [cytosol] + H+ [cytosol] + Phosphate [cytosol] + D-Ribose [cytosol] | several | 3.6.3.17 | WP_069777193.1 | -
Salmochelin S4 transport via ABC system periplasm | ATP [cytosol] + H2O [cytosol] + Salmochelin-S4 [cytosol] → ADP [cytosol] + H+ [cytosol] + Phosphate [cytosol] + Salmochelin-S4 [periplasm] | several | - | WP_069780717.1 | -
Salicin transport via PEPPyr  periplasm | Phosphoenolpyruvate [cytosol] + Salicin [periplasm] → Pyruvate [cytosol] + Salicin 6-phosphate [cytosol] | several | - | - | -
Shikimate transport in via proton symport (periplasm) | H+ [periplasm] + Shikimate [periplasm] → H+ [cytosol] + Shikimate [cytosol] | several | - | WP_099054999.1 | -
D Tartrate facilitated transport periplasm | D-tartrate [periplasm] ⇌ D-tartrate [cytosol] | several | - | - | -
Taurine transport via ABC system (periplasm) | ATP [cytosol] + H2O [cytosol] + Taurine [periplasm] → ADP [cytosol] + H+ [cytosol] + Phosphate [cytosol] + Taurine [cytosol] | several | 3.6.3.36 | (WP_069778065.1 and WP_069778066.1 and WP_069778067.1) or (WP_069779289.1 and WP_069780888.1 and WP_069782370.1) | -
L-threonine efflux transport via proton antiport (periplasm) | L-Threonine [cytosol] + H+ [periplasm] → H+ [cytosol] + L-Threonine [periplasm] | several | - | WP_069783760.1 | -
L-tyrosine reversible transport via proton symport (periplasm) | H+ [periplasm] + L-Tyrosine [periplasm] ⇌ H+ [cytosol] + L-Tyrosine [cytosol] | several | - | WP_079161091.1 | -
UHBZ1t LPAREN pp RPAREN | H+ [periplasm] + 4-Hydroxybenzoate [periplasm] ⇌ 4-Hydroxybenzoate [cytosol] + H+ [cytosol] | several | - | WP_069778558.1 | -
Uracil transport in via proton symport (periplasm) | H+ [periplasm] + Uracil [periplasm] → H+ [cytosol] + Uracil [cytosol] | several | - | WP_069782008.1 | -
Urea transport via facilitate diffusion (periplasm) | Urea [periplasm] ⇌ Urea [cytosol] | several | - | WP_069776676.1 or WP_069779737.1 | -
4-aminobutyrate transport in via proton symport (periplasm) | 4-Aminobutanoate [periplasm] + H+ [periplasm] → 4-Aminobutanoate [cytosol] + H+ [cytosol] | several | - | WP_069780895.1 | -
4-aminobutyrate/glutamate antiport (periplasm) | 4-Aminobutanoate [cytosol] + L-Glutamate [periplasm] ⇌ L-Glutamate [cytosol] + 4-Aminobutanoate [periplasm] | several | - | - | -
L-arginine transport via ABC system (periplasm) | ATP [cytosol] + H2O [cytosol] + L-Arginine [periplasm] → ADP [cytosol] + L-Arginine [cytosol] + H+ [cytosol] + Phosphate [cytosol] | several | 3.6.3.21 | WP_069781507.1 and WP_069781605.1 | -
Arginine/agmatine antiport (periplasm) | Agmatine [cytosol] + L-Arginine [periplasm] ⇌ L-Arginine [cytosol] + Agmatine [periplasm] | several | - | WP_069777301.1 | -
L-arginine transport out via proton antiport (cytoplasm to periplasm) | L-Arginine [cytosol] + H+ [periplasm] → H+ [cytosol] + L-Arginine [periplasm] | several | - | WP_069782830.1 | -
L-cysteine uptake via ABC system (periplasm) | ATP [cytosol] + H2O [cytosol] + L-Cysteine [periplasm] → ADP [cytosol] + L-Cysteine [cytosol] + H+ [cytosol] + Phosphate [cytosol] | several | 3.6.3.21 | WP_069781507.1 and WP_069781508.1 and WP_069781509.1 | -
L-cysteine export via facilitated transport | L-Cysteine [cytosol] → L-Cysteine [periplasm] | several | - | WP_099054979.1 | -
Glutathione export via ABC system (cytoplasm to periplasm) | ATP [cytosol] + Reduced glutathione [cytosol] + H2O [cytosol] → ADP [cytosol] + H+ [cytosol] + Phosphate [cytosol] + Reduced glutathione [periplasm] | several | - | WP_069778626.1 | -
Reduced glutathione via ABC system (periplasm) | ATP [cytosol] + H2O [cytosol] + Reduced glutathione [periplasm] → ADP [cytosol] + Reduced glutathione [cytosol] + H+ [cytosol] + Phosphate [cytosol] | several | - | WP_069778595.1 and WP_069778833.1 and WP_069781000.1 and WP_069783867.1 | -
L-lysine transport via ABC system (periplasm) | ATP [cytosol] + H2O [cytosol] + L-Lysine [periplasm] → ADP [cytosol] + H+ [cytosol] + L-Lysine [cytosol] + Phosphate [cytosol] | several | 3.6.3.21 | WP_069781507.1 and WP_069781605.1 | -
L-lysine transport out via proton antiport (cytoplasm to periplasm) | L-Lysine [cytosol] + H+ [periplasm] → H+ [cytosol] + L-Lysine [periplasm] | several | - | WP_069781014.1 or WP_069782830.1 | -
Melibiose transport in via symport (periplasm) | H+ [periplasm] + Melibiose [periplasm] → H+ [cytosol] + Melibiose [cytosol] | several | - | - | -
Melibiose transport in via antiport (periplasm) | Melibiose [cytosol] + H+ [periplasm] → H+ [cytosol] + Melibiose [periplasm] | several | - | WP_069779860.1 | -
Spermidine transport via ABC system (periplasm) | ATP [cytosol] + H2O [cytosol] + Spermidine [periplasm] → ADP [cytosol] + H+ [cytosol] + Phosphate [cytosol] + Spermidine [cytosol] | several | 3.6.3.31 | (WP_069776782.1 and WP_069776783.1 and WP_069776784.1 and WP_069783331.1) or (WP_069778443.1 and WP_069783076.1 and WP_069783077.1 and WP_069783078.1) | -
Spermidine transport out via proton antiport (periplasm) | Spermidine [cytosol] + H+ [periplasm] → H+ [cytosol] + Spermidine [periplasm] | several | - | WP_069781553.1 | -

Subsystem: Transport, Inner Membrane